A KEGG organism pathway
Organism: Vibrio mediterranei (Prokaryotes > Bacteria > other Gammaproteobacteria > Vibrio)
Genes are placed on KEGG's reference pathway by orthology. The organism may not use every step.

## Interactions and regulation (reference wiring, genes placed by orthology)
  Key: -> activation, -| inhibition, => induced expression, =| repressed expression, --- binding, -+- dissociation, ..> indirect effect, -/- lost interaction, ... state change.
  Orthophosphate is linked to BSZ05_03295 [phoR] (relation type not given)
  BSZ05_03295 [phoR] -> BSZ05_03300 [phoB] (phosphorylation)
  Nitrate/Nitrite is linked to BSZ05_24540 [narQ] (relation type not given)
  BSZ05_24540 [narQ] -> BSZ05_24535 [narP]; BSZ05_00220 [narL] (phosphorylation)
  BSZ05_00220 [narL] =| BSZ05_07715 [frdA]; BSZ05_07710 [frdB]; BSZ05_07705 [frdC]; BSZ05_07700 [frdD]
  Potassium cation is linked to BSZ05_05405 [envZ] (relation type not given)
  BSZ05_05405 [envZ] -> BSZ05_05410 [ompR] (phosphorylation)
  D-Glucose 6-phosphate is linked to BSZ05_02145 [uhpC] (relation type not given)
  BSZ05_02145 [uhpC] -> BSZ05_02150 [uhpB]
  BSZ05_02150 [uhpB] -> BSZ05_02155 [uhpA] (phosphorylation)
  BSZ05_02155 [uhpA] => BSZ05_02160 [uhpT]
  BSZ05_22970 [rstB] -> BSZ05_22975 [rstA] (phosphorylation)
  BSZ05_07560 [cpxA] -> BSZ05_07565 [cpxR] (phosphorylation)
  BSZ05_07565 [cpxR] => BSZ05_04040 [degP]
  BSZ05_08400 [csrA] => BSZ05_08685 [barA]
  BSZ05_08685 [barA] -> BSZ05_00440 [uvrY] (phosphorylation)
  Trimethylamine N-oxide is linked to BSZ05_22555 [torS] (relation type not given)
  BSZ05_22555 [torS] -> BSZ05_00790 [torR] (phosphorylation)
  BSZ05_00790 [torR] => BSZ05_00495 [torC]; BSZ05_00490 [torA]; BSZ05_00795 [torD]
  Ubiquinone/Menaquinone/2-Demethylmenaquinone -| BSZ05_03525 [arcB]
  BSZ05_03525 [arcB] -> BSZ05_03515 [arcA] (phosphorylation)
  BSZ05_02865 [glnD] -> BSZ05_02760 [glnB]
  BSZ05_02760 [glnB] -> BSZ05_05590 [glnL]
  BSZ05_05590 [glnL] -> BSZ05_05595 [glnG] (phosphorylation)
  BSZ05_05595 [glnG] => BSZ05_05580 [glnA]/BSZ05_23860 [glnA]/BSZ05_23865 [glnA]
  Nitrogen is linked to BSZ05_05590 [glnL] (relation type not given)
  Succinate/(S)-Malate/L-Aspartate is linked to BSZ05_11015 [dctB]/BSZ05_12400 [dctB] (relation type not given)
  BSZ05_11015 [dctB]/BSZ05_12400 [dctB] -> BSZ05_11010 [dctD]/BSZ05_12405 [dctD] (phosphorylation)
  BSZ05_08260 [rpoN] => BSZ05_04155 [pilA]
  the complex of BSZ05_01685 [cheA]/BSZ05_19200 [cheA] + BSZ05_00165 [mcp] group (BSZ05_00165 [mcp], BSZ05_00200 [mcp], BSZ05_01010 [mcp], BSZ05_01985 [mcp], BSZ05_03830 [mcp], BSZ05_07325 [mcp], BSZ05_11375 [mcp], BSZ05_12050 [mcp], BSZ05_12100 [mcp], BSZ05_15115 [mcp], BSZ05_17885 [mcp], BSZ05_18680 [mcp], BSZ05_19190 [mcp], BSZ05_20675 [mcp], BSZ05_21670 [mcp], BSZ05_21725 [mcp], BSZ05_23925 [mcp], BSZ05_24885 [mcp]) + BSZ05_01665 [cheW]/BSZ05_01670 [cheW]/BSZ05_19195 [cheW] -> BSZ05_01695 [cheY]/BSZ05_13095 [cheY]; BSZ05_01680 [cheB]/BSZ05_19180 [cheB]; BSZ05_01905 [cheV]/BSZ05_11745 [cheV]/BSZ05_20230 [cheV] (phosphorylation)
  BSZ05_01680 [cheB]/BSZ05_19180 [cheB] -| BSZ05_00165 [mcp] group (demethylation)
  BSZ05_01900 [cheR]/BSZ05_19185 [cheR] -> BSZ05_00165 [mcp] group (methylation)
  CAI-1 is linked to BSZ05_20775 [cqsS] (relation type not given)
  BSZ05_20775 [cqsS] -> BSZ05_01170 [luxU] (phosphorylation)
  BSZ05_01170 [luxU] -> BSZ05_01175 [luxO] (phosphorylation)
  AI-2 is linked to BSZ05_22220 [luxP] (relation type not given)
  the complex of BSZ05_22225 [luxQ] + BSZ05_22220 [luxP] -> BSZ05_01170 [luxU] (phosphorylation)
  Tetrathionate is linked to BSZ05_16155 [ttrS] (relation type not given)
  BSZ05_16155 [ttrS] -> BSZ05_16150 [ttrR] (phosphorylation)
  BSZ05_16150 [ttrR] => BSZ05_16170 [ttrA]; BSZ05_16160 [ttrB]; BSZ05_16165 [ttrC]
  BSZ05_01805 [flrA] => BSZ05_01800 [flrB]
  BSZ05_01800 [flrB] -> BSZ05_01795 [flrC]/BSZ05_06895 [flrC] (phosphorylation)
  BSZ05_08260 [rpoN] => BSZ05_01800 [flrB]
  Pyruvate -> BSZ05_03440 [btsS]
  BSZ05_03440 [btsS] -> BSZ05_03445 [btsR] (phosphorylation)
  BSZ05_01915 [flgM]/BSZ05_06725 [flgM]/BSZ05_10880 [flgM] -| BSZ05_01700 [fliA]/BSZ05_06815 [fliA]/BSZ05_10945 [fliA]

## Genes
  BSZ05_03295: two-component system sensor histidine kinase PhoR [K07636; EC 2.7.13.3]
  BSZ05_03300: phosphate regulon transcriptional regulatory protein PhoB [K07657]
  BSZ05_03290: phosphate ABC transporter substrate-binding protein [K02040]
  BSZ05_21360: phosphate-binding protein [K02040]
  BSZ05_23295: phosphate ABC transporter substrate-binding protein [K02040]
  BSZ05_23885: phosphate ABC transporter substrate-binding protein PstS [K02040]
  BSZ05_25550: phosphate ABC transporter substrate-binding protein [K02040]
  BSZ05_18460: EamA family transporter [K07790]
  BSZ05_05405: two-component system sensor histidine kinase EnvZ [K07638; EC 2.7.13.3]
  BSZ05_05410: two-component system response regulator OmpR [K07659]
  BSZ05_07560: two-component system sensor histidine kinase CpxA [K07640; EC 2.7.13.3]
  BSZ05_07565: DNA-binding response regulator [K07662]
  BSZ05_22970: hypothetical protein [K07639; EC 2.7.13.3]
  BSZ05_22975: DNA-binding response regulator [K07661]
  BSZ05_04040: serine endoprotease DegQ [K04771; EC 3.4.21.107]
  BSZ05_00690: UDP-4-amino-4-deoxy-L-arabinose--oxoglutarate aminotransferase [K07806; EC 2.6.1.87]
  BSZ05_11340: copper transporter [K07796]
  BSZ05_11345: efflux transporter periplasmic adaptor subunit [K07798]
  BSZ05_11350: cation transporter [K07787]
  BSZ05_13445: hydroxyisourate hydrolase [K07127; EC 3.5.2.17]
  BSZ05_17995: mononuclear molybdenum enzyme YedY [K07147; EC 1.8.-.-]
  BSZ05_17990: sulfoxide reductase heme-binding subunit YedZ [K17247]
  BSZ05_01830: flagellin [K02406]
  BSZ05_01835: flagellin [K02406]
  BSZ05_01840: flagellin [K02406]
  BSZ05_02580: flagellin [K02406]
  BSZ05_02585: flagellin [K02406]
  BSZ05_06845: Lateral flagellin [K02406]
  BSZ05_10915: Lateral flagellin [K02406]
  BSZ05_01700: RNA polymerase sigma factor FliA [K02405]
  BSZ05_06815: RNA polymerase subunit sigma [K02405]
  BSZ05_10945: RNA polymerase subunit sigma [K02405]
  BSZ05_06810: flagellar motor stator protein MotA [K02556]
  BSZ05_10245: flagellar motor protein PomA [K02556]
  BSZ05_10950: flagellar motor stator protein MotA [K02556]
  BSZ05_22555: TMAO reductase system sensor histidine kinase/response regulator TorS [K07647; EC 2.7.13.3]
  BSZ05_00790: two-component system response regulator TorR [K07772]
  BSZ05_00495: nitrate reductase [K03532]
  BSZ05_00490: trimethylamine N-oxide reductase I catalytic subunit [K07811; EC 1.7.2.3]
  BSZ05_00795: molecular chaperone TorD [K03533]
  BSZ05_03525: aerobic respiration two-component sensor histidine kinase ArcB [K07648; EC 2.7.13.3]
  BSZ05_03515: two-component system response regulator ArcA [K07773]
  BSZ05_14225: tripartite tricarboxylate transporter TctA [K07793]
  BSZ05_14230: hypothetical protein [K07794]
  BSZ05_14235: transporter [K07795]
  BSZ05_20130: cytochrome B [K02259; EC 1.17.99.9]
  dnaA (BSZ05_06340): chromosomal replication initiation protein DnaA [K02313]
  BSZ05_17175: anaerobic C4-dicarboxylate transporter [K07792]
  BSZ05_25900: anaerobic C4-dicarboxylate transporter [K07792]
  BSZ05_15840: NAD-dependent malic enzyme [K00027; EC 1.1.1.38]
  BSZ05_03440: sensor histidine kinase [K27882; EC 2.7.13.3]
  BSZ05_03445: two-component system response regulator YehT [K27883]
  BSZ05_22530: oxalate:formate antiporter [K08177]
  BSZ05_00220: DNA-binding response regulator [K07684]
  BSZ05_24540: two-component system sensor histidine kinase NarQ [K07674; EC 2.7.13.3]
  BSZ05_24535: DNA-binding response regulator [K07685]
  BSZ05_07715: fumarate reductase (quinol) flavoprotein subunit [K00244; EC 1.3.5.1]
  BSZ05_07710: succinate dehydrogenase/fumarate reductase iron-sulfur subunit [K00245; EC 1.3.5.1]
  BSZ05_07705: fumarate reductase subunit C [K00246]
  BSZ05_07700: fumarate reductase subunit D [K00247]
  BSZ05_02145: regulatory protein UhpC [K07783]
  BSZ05_02150: two-component system sensor histidine kinase UhpB [K07675; EC 2.7.13.3]
  BSZ05_02155: DNA-binding response regulator [K07686]
  BSZ05_02160: hexose phosphate transporter [K07784]
  BSZ05_25175: helix-turn-helix transcriptional regulator [K07687]
  BSZ05_08685: two-component sensor histidine kinase BarA [K07678; EC 2.7.13.3]
  BSZ05_00440: two-component system response regulator UvrY [K07689]
  BSZ05_08400: carbon storage regulator [K03563]
  BSZ05_12290: hypothetical protein [K07688]
  BSZ05_20405: DNA-binding response regulator [K07688]
  BSZ05_25180: DNA-binding response regulator [K07688]
  BSZ05_05440: hypothetical protein [K07347]
  BSZ05_15595: pilus assembly protein [K02651]
  BSZ05_15495: Flp pilus assembly protein CpaB [K02279]
  BSZ05_15585: Flp pilus assembly protein CpaB [K02279]
  BSZ05_15490: pilus assembly protein CpaC [K02280]
  BSZ05_15580: pilus assembly protein CpaC [K02280]
  BSZ05_15465: hypothetical protein [K02282]
  BSZ05_15570: chromosome partitioning protein ParA [K02282]
  BSZ05_15460: pilus assembly protein CpaF [K02283; EC 7.4.2.8]
  BSZ05_15565: pilus assembly protein CpaF [K02283; EC 7.4.2.8]
  BSZ05_15455: pilus assembly protein TadB [K12510]
  BSZ05_15560: type II secretion system protein F [K12510]
  BSZ05_15450: pilus assembly protein TadC [K12511]
  BSZ05_15555: biotin synthase [K12511]
  BSZ05_02865: [protein-PII] uridylyltransferase [K00990; EC 2.7.7.59]
  BSZ05_02760: transcriptional regulator [K04751]
  BSZ05_05590: two-component system sensor histidine kinase NtrB [K07708; EC 2.7.13.3]
  BSZ05_05595: nitrogen regulation protein NR(I) [K07712]
  BSZ05_05580: type I glutamate--ammonia ligase [K01915; EC 6.3.1.2]
  BSZ05_23860: glutamine synthetase [K01915; EC 6.3.1.2]
  BSZ05_23865: glutamine synthetase [K01915; EC 6.3.1.2]
  BSZ05_13580: branched-chain amino acid dehydrogenase [K01034; EC 2.8.3.8, 2.8.3.9]
  BSZ05_13575: succinyl-CoA--3-ketoacid-CoA transferase [K01035; EC 2.8.3.8, 2.8.3.9]
  BSZ05_13585: acetyl-CoA acetyltransferase [K00626; EC 2.3.1.9]
  BSZ05_14160: acetyl-CoA acetyltransferase [K00626; EC 2.3.1.9]
  BSZ05_21775: acetyl-CoA acetyltransferase [K00626; EC 2.3.1.9]
  BSZ05_11015: sensor histidine kinase [K10125; EC 2.7.13.3]
  BSZ05_12400: two-component sensor histidine kinase [K10125; EC 2.7.13.3]
  BSZ05_11010: DNA-binding response regulator [K10126]
  BSZ05_12405: DNA-binding response regulator [K10126]
  BSZ05_08260: RNA polymerase factor sigma-54 [K03092]
  BSZ05_04155: prepilin-type N-terminal cleavage/methylation domain-containing protein [K02650]
  BSZ05_01900: chemotaxis protein CheR [K00575; EC 2.1.1.80]
  BSZ05_19185: hypothetical protein [K00575; EC 2.1.1.80]
  BSZ05_00165: methyl-accepting chemotaxis protein [K03406]
  BSZ05_00200: methyl-accepting chemotaxis protein [K03406]
  BSZ05_01010: methyl-accepting chemotaxis protein [K03406]
  BSZ05_01985: hypothetical protein [K03406]
  BSZ05_03830: methyl-accepting chemotaxis protein [K03406]
  BSZ05_07325: chemotaxis protein [K03406]
  BSZ05_11375: hypothetical protein [K03406]
  BSZ05_12050: methyl-accepting chemotaxis protein [K03406]
  BSZ05_12100: methyl-accepting chemotaxis protein [K03406]
  BSZ05_15115: methyl-accepting chemotaxis protein [K03406]
  BSZ05_17885: hypothetical protein [K03406]
  BSZ05_18680: chemotaxis protein [K03406]
  BSZ05_19190: hypothetical protein [K03406]
  BSZ05_20675: chemotaxis protein [K03406]
  BSZ05_21670: hypothetical protein [K03406]
  BSZ05_21725: methyl-accepting chemotaxis protein [K03406]
  BSZ05_23925: methyl-accepting chemotaxis protein [K03406]
  BSZ05_24885: methyl-accepting chemotaxis protein [K03406]
  BSZ05_01665: chemotaxis protein CheW [K03408]
  BSZ05_01670: hypothetical protein [K03408]
  BSZ05_19195: chemotaxis protein CheW [K03408]
  BSZ05_01685: chemotaxis protein CheA [K03407; EC 2.7.13.3]
  BSZ05_19200: hypothetical protein [K03407; EC 2.7.13.3]
  BSZ05_01695: response regulator [K03413]
  BSZ05_13095: hypothetical protein [K03413]
  BSZ05_01680: chemotaxis response regulator protein-glutamate methylesterase [K03412; EC 3.1.1.61, 3.5.1.44]
  BSZ05_19180: hypothetical protein [K03412; EC 3.1.1.61, 3.5.1.44]
  BSZ05_01905: chemotaxis protein CheW [K03415]
  BSZ05_11745: chemotaxis protein CheW [K03415]
  BSZ05_20230: chemotaxis protein CheW [K03415]
  BSZ05_22220: ABC transporter substrate-binding protein [K10910]
  BSZ05_22225: ATPase [K10909; EC 2.7.13.3, 3.1.3.-]
  BSZ05_20775: hybrid sensor histidine kinase/response regulator [K10916; EC 2.7.13.3, 3.1.3.-]
  BSZ05_01170: hypothetical protein [K10911]
  BSZ05_01175: sigma-54-dependent Fis family transcriptional regulator [K10912]
  BSZ05_04120: LuxR family transcriptional regulator [K10913]
  BSZ05_00240: ABC transporter substrate-binding protein [K11688]
  BSZ05_02215: C4-dicarboxylate ABC transporter [K11688]
  BSZ05_10990: C4-dicarboxylate ABC transporter [K11688]
  BSZ05_11295: hypothetical protein [K11688]
  BSZ05_15395: ABC transporter substrate-binding protein [K11688]
  BSZ05_16695: C4-dicarboxylate ABC transporter [K11688]
  BSZ05_17095: C4-dicarboxylate ABC transporter substrate-binding protein [K11688]
  BSZ05_18260: C4-dicarboxylate ABC transporter substrate-binding protein [K11688]
  BSZ05_18330: C4-dicarboxylate ABC transporter substrate-binding protein [K11688]
  BSZ05_18740: hypothetical protein [K11688]
  BSZ05_23565: C4-dicarboxylate ABC transporter substrate-binding protein [K11688]
  BSZ05_25865: sialic acid-binding protein [K11688]
  BSZ05_00235: C4-dicarboxylate ABC transporter [K11689]
  BSZ05_02210: C4-dicarboxylate ABC transporter permease [K11689]
  BSZ05_10995: C4-dicarboxylate ABC transporter permease [K11689]
  BSZ05_16690: TRAP transporter small permease protein [K11689]
  BSZ05_17105: C4-dicarboxylate ABC transporter permease [K11689]
  BSZ05_18270: TRAP transporter small permease protein [K11689]
  BSZ05_18335: C4-dicarboxylate ABC transporter permease [K11689]
  BSZ05_18735: hypothetical protein [K11689]
  BSZ05_23575: C4-dicarboxylate ABC transporter permease [K11689]
  BSZ05_25870: C4-dicarboxylate ABC transporter permease [K11689]
  BSZ05_00230: C4-dicarboxylate ABC transporter [K11690]
  BSZ05_02205: hypothetical protein [K11690]
  BSZ05_11000: C4-dicarboxylate ABC transporter permease [K11690]
  BSZ05_16685: C4-dicarboxylate ABC transporter permease [K11690]
  BSZ05_17100: C4-dicarboxylate ABC transporter permease [K11690]
  BSZ05_18265: L-dehydroascorbate transporter large permease subunit [K11690]
  BSZ05_18340: C4-dicarboxylate ABC transporter permease [K11690]
  BSZ05_18730: hypothetical protein [K11690]
  BSZ05_23570: C4-dicarboxylate ABC transporter permease [K11690]
  BSZ05_25875: ABC transporter permease [K11690]
  BSZ05_11300: C4-dicarboxylate ABC transporter [K21393]
  BSZ05_16155: sensor histidine kinase [K13040; EC 2.7.13.3]
  BSZ05_16150: DNA-binding response regulator [K13041]
  BSZ05_16170: tetrathionate reductase subunit A [K08357]
  BSZ05_16160: 4Fe-4S ferredoxin [K08358]
  BSZ05_16165: tetrathionate reductase [K08359]
  BSZ05_01805: sigma-54-dependent Fis family transcriptional regulator [K10941]
  BSZ05_01800: PAS domain-containing sensor histidine kinase [K10942; EC 2.7.13.3]
  BSZ05_01795: sigma-54-dependent Fis family transcriptional regulator [K10943]
  BSZ05_06895: AAA family ATPase [K10943]
  BSZ05_14145: hypothetical protein [K19691; EC 2.7.13.3]
  BSZ05_14760: hypothetical protein [K19691; EC 2.7.13.3]
  BSZ05_17895: hypothetical protein [K19691; EC 2.7.13.3]
  BSZ05_04775: transcriptional regulator Crp [K10914]
  BSZ05_04275: glutaminase [K01425; EC 3.5.1.2]
  BSZ05_04015: ubiquinol-cytochrome c reductase iron-sulfur subunit [K00411; EC 7.1.1.8]
  BSZ05_04010: cytochrome b [K00412]
  BSZ05_04005: cytochrome c1 [K00413]
  BSZ05_18345: hypothetical protein [K08738]
  BSZ05_14735: cytochrome-c oxidase, cbb3-type subunit I [K00404; EC 7.1.1.9]
  BSZ05_25510: cytochrome-c oxidase, cbb3-type subunit I [K00404; EC 7.1.1.9]
  BSZ05_14730: cytochrome-c oxidase, cbb3-type subunit II [K00405]
  BSZ05_25505: cytochrome oxidase [K00405]
  BSZ05_14725: cytochrome-c oxidase [K00407]
  BSZ05_14720: cytochrome-c oxidase, cbb3-type subunit III [K00406]
  BSZ05_12165: cytochrome d terminal oxidase subunit 1 [K00425; EC 7.1.1.7]
  BSZ05_17510: cytochrome d terminal oxidase subunit 1 [K00425; EC 7.1.1.7]
  BSZ05_12170: cytochrome d ubiquinol oxidase subunit II [K00426; EC 7.1.1.7]
  BSZ05_17515: cytochrome d ubiquinol oxidase subunit II [K00426; EC 7.1.1.7]
  BSZ05_12175: cyd operon protein YbgT [K00424; EC 7.1.1.7]
  BSZ05_17520: cyd operon protein YbgT [K00424; EC 7.1.1.7]
  BSZ05_04080: outer membrane channel protein TolC [K12340]
  BSZ05_14200: hypothetical protein [K12340]
  BSZ05_14755: ABC transporter permease [K12340]
  BSZ05_17345: outer membrane channel protein TolC [K12340]
  BSZ05_24320: hypothetical protein [K12340]
  BSZ05_01365: protein-tyrosine-phosphatase [K25307; EC 3.1.3.48]
  BSZ05_24200: glycosyl hydrolase family 5 [K01179; EC 3.2.1.4]
  BSZ05_01915: flagellar biosynthesis anti-sigma factor FlgM [K02398]
  BSZ05_06725: flagellar biosynthesis anti-sigma factor FlgM [K02398]
  BSZ05_10880: hypothetical protein [K02398]

Name of this pathway: Two-component system - Vibrio mediterranei
KEGG pathway vsh02020
Class: Environmental Information Processing > Signal transduction

Two-component signal transduction systems enable bacteria to sense, respond, and adapt to changes in their environment or in their intracellular state. Each two-component system consists of a sensor protein-histidine kinase (HK) and a response regulator (RR). In the prototypical two-component pathway, the sensor HK phosphorylates its own conserved His residue in response to a signal(s) in the environment. Subsequently, the phosphoryl group of HK is transferred onto a specific Asp residue on the RR. The activated RR can then effect changes in cellular physiology, often by regulating gene expression. Two-component pathways thus often enable cells to sense and respond to stimuli by inducing changes in transcription.
